One subsystem of EMBL GEMs Streptococcus iniae YSFST01 82, a genome-scale metabolic model of Streptococcus iniae YSFST01 82: 54 reactions and 23 genes.
The model file names no subsystems; reactions are grouped by the subsystem or pathway that their identifiers have in BiGG, VMH, KEGG or MetaCyc, so a group may be only a fragment of its pathway.

reaction | equation | compartment | EC | gene rule | PMID
1,2 diacylglycerol transport via flipping (periplasm to cytoplasm, n-C14:0) | 1,2-Diacyl-sn-glycerol (ditetradecanoyl, n-C14:0) [periplasm] → 1,2-Diacyl-sn-glycerol (ditetradecanoyl, n-C14:0) [cytosol] | several | - | - | -
1,2 diacylglycerol transport via flipping (periplasm to cytoplasm, n-C18:0) | 1,2-Diacyl-sn-glycerol (dioctadecanoyl, n-C18:0) [periplasm] → 1,2-Diacyl-sn-glycerol (dioctadecanoyl, n-C18:0) [cytosol] | several | - | - | -
1,2 diacylglycerol transport via flipping (periplasm to cytoplasm, n-C18:1) | 1,2-Diacyl-sn-glycerol (dioctadec-11-enoyl, n-C18:1) [periplasm] → 1,2-Diacyl-sn-glycerol (dioctadec-11-enoyl, n-C18:1) [cytosol] | several | - | - | -
2-Acyl-sn-glycero-3-phosphatidate (n-C16:0) transporter via facilitated diffusion (periplasm) | 2-hexadecanoyl-sn-glycerol 3-phosphate [periplasm] → 2-hexadecanoyl-sn-glycerol 3-phosphate [cytosol] | several | - | - | -
2-Acyl-sn-glycero-3-phosphoethanolamine (n-C12:0) transporter via facilitated diffusion (periplasm) | 2-Acyl-sn-glycero-3-phosphoethanolamine (n-C12:0) [periplasm] → 2-Acyl-sn-glycero-3-phosphoethanolamine (n-C12:0) [cytosol] | several | - | - | -
2-Acyl-sn-glycero-3-phosphoethanolamine (n-C14:0) transporter via facilitated diffusion (periplasm) | 2-Acyl-sn-glycero-3-phosphoethanolamine (n-C14:0) [periplasm] → 2-Acyl-sn-glycero-3-phosphoethanolamine (n-C14:0) [cytosol] | several | - | - | -
2-Acyl-sn-glycero-3-phosphoethanolamine (n-C14:1) transporter via facilitated diffusion (periplasm) | 2-Acyl-sn-glycero-3-phosphoethanolamine (n-C14:1) [periplasm] → 2-Acyl-sn-glycero-3-phosphoethanolamine (n-C14:1) [cytosol] | several | - | - | -
2-Acyl-sn-glycero-3-phosphoethanolamine (n-C16:0) transporter via facilitated diffusion (periplasm) | 2-Acyl-sn-glycero-3-phosphoethanolamine (n-C16:0) [periplasm] → 2-Acyl-sn-glycero-3-phosphoethanolamine (n-C16:0) [cytosol] | several | - | - | -
2-Acyl-sn-glycero-3-phosphoethanolamine (n-C16:1) transporter via facilitated diffusion (periplasm) | 2-Acyl-sn-glycero-3-phosphoethanolamine (n-C16:1) [periplasm] → 2-Acyl-sn-glycero-3-phosphoethanolamine (n-C16:1) [cytosol] | several | - | - | -
2-Acyl-sn-glycero-3-phosphoethanolamine (n-C18:0) transporter via facilitated diffusion (periplasm) | 2-Acyl-sn-glycero-3-phosphoethanolamine (n-C18:0) [periplasm] → 2-Acyl-sn-glycero-3-phosphoethanolamine (n-C18:0) [cytosol] | several | - | - | -
2-Acyl-sn-glycero-3-phosphoglycerol (n-C14:0) transporter via facilitated diffusion (periplasm) | 2-Acyl-sn-glycero-3-phosphoglycerol (n-C14:0) [periplasm] → 2-Acyl-sn-glycero-3-phosphoglycerol (n-C14:0) [cytosol] | several | - | - | -
2-Acyl-sn-glycero-3-phosphoglycerol (n-C18:0) transporter via facilitated diffusion (periplasm) | 2-Acyl-sn-glycero-3-phosphoglycerol (n-C18:0) [periplasm] → 2-Acyl-sn-glycero-3-phosphoglycerol (n-C18:0) [cytosol] | several | - | - | -
2-Acyl-sn-glycero-3-phosphoglycerol (n-C18:1) transporter via facilitated diffusion (periplasm) | 2-Acyl-sn-glycero-3-phosphoglycerol (n-C18:1) [periplasm] → 2-Acyl-sn-glycero-3-phosphoglycerol (n-C18:1) [cytosol] | several | - | - | -
4-hydroxybenzoaldehyde transport in via proton symport  (periplasm) | H+ [periplasm] + 4-Hydroxybenzaldehyde [periplasm] → H+ [cytosol] + 4-Hydroxybenzaldehyde [cytosol] | several | - | - | -
4 hydroxyphenylacetate transport in via proton symport periplasm | H+ [periplasm] + 4-Hydroxyphenylacetate [periplasm] → H+ [cytosol] + 4-Hydroxyphenylacetate [cytosol] | several | - | SI82_RS00280 | -
Adenine transport via proton symport (reversible) (periplasm) | Adenine [periplasm] + H+ [periplasm] ⇌ Adenine [cytosol] + H+ [cytosol] | several | - | SI82_RS08230 | -
Aminoimidazole riboside facilitated transport periplasm | Aminoimidazole-riboside [periplasm] ⇌ Aminoimidazole-riboside [cytosol] | several | - | - | -
Benzaldehyde transport in via proton symport (periplasm) | H+ [periplasm] + Benzaldehyde [periplasm] → H+ [cytosol] + Benzaldehyde [cytosol] | several | - | - | -
CITt kt | Citrate [periplasm] + H+ [periplasm] → Citrate [cytosol] + H+ [cytosol] | several | - | SI82_RS02045 | -
L-carnitine outward transport (H+ antiport) | L-Carnitine [periplasm] + H+ [periplasm] ⇌ L-Carnitine [cytosol] + H+ [cytosol] | several | - | - | -
D-arabinose transport via proton antiport (periplasm) | H+ [periplasm] + D Arabinose [cytosol] → H+ [cytosol] + D Arabinose [periplasm] | several | - | SI82_RS08575 | -
Iron (III) transport via ABC system (GTP) (periplasm) | GTP [cytosol] + H2O [cytosol] + Fe3+ [periplasm] → Fe3+ [cytosol] + GDP [cytosol] + H+ [cytosol] + Phosphate [cytosol] | several | - | era | -
Glycerol-3-phosphate : phosphate antiporter (periplasm) | Phosphate [cytosol] + Glycerol 3-phosphate [periplasm] → Glycerol 3-phosphate [cytosol] + Phosphate [periplasm] | several | - | SI82_RS07005 | -
H2O transport via diffusion (periplasm) | H2O [periplasm] ⇌ H2O [cytosol] | several | - | none (spontaneous) | -
ICITt kt | H+ [periplasm] + Isocitrate [periplasm] ⇌ H+ [cytosol] + Isocitrate [cytosol] | several | - | SI82_RS02045 | -
Phosphatidate transport via ABC system (n-C14:0, periplasm) | ATP [cytosol] + H2O [cytosol] + 1,2-ditetradecanoyl-sn-glycerol 3-phosphate [cytosol] → ADP [cytosol] + H+ [cytosol] + Phosphate [cytosol] + 1,2-ditetradecanoyl-sn-glycerol 3-phosphate [periplasm] | several | - | SI82_RS09330 or SI82_RS02905 | -
Phosphatidate transport via ABC system (n-C16:0, periplasm) | ATP [cytosol] + H2O [cytosol] + 1,2-dihexadecanoyl-sn-glycerol 3-phosphate [cytosol] → ADP [cytosol] + H+ [cytosol] + Phosphate [cytosol] + 1,2-dihexadecanoyl-sn-glycerol 3-phosphate [periplasm] | several | - | SI82_RS09330 or SI82_RS02905 | -
Phosphatidate transport via ABC system (n-C18:0, periplasm) | ATP [cytosol] + H2O [cytosol] + 1,2-dioctadecanoyl-sn-glycerol 3-phosphate [cytosol] → ADP [cytosol] + H+ [cytosol] + Phosphate [cytosol] + 1,2-dioctadecanoyl-sn-glycerol 3-phosphate [periplasm] | several | - | SI82_RS09330 or SI82_RS02905 | -
Phosphatidate transport via ABC system (n-C18:1, periplasm) | ATP [cytosol] + H2O [cytosol] + 1,2-dioctadec-11-enoyl-sn-glycerol 3-phosphate [cytosol] → ADP [cytosol] + H+ [cytosol] + Phosphate [cytosol] + 1,2-dioctadec-11-enoyl-sn-glycerol 3-phosphate [periplasm] | several | - | SI82_RS09330 or SI82_RS02905 | -
Phosphatidylethanolamine transport via ABC system (n-C12:0, periplasm) | ATP [cytosol] + H2O [cytosol] + Phosphatidylethanolamine (didodecanoyl, n-C12:0) [cytosol] → ADP [cytosol] + H+ [cytosol] + Phosphate [cytosol] + Phosphatidylethanolamine (didodecanoyl, n-C12:0) [periplasm] | several | - | SI82_RS05535 or SI82_RS09330 or SI82_RS02905 | -
Phosphatidylethanolamine transport via ABC system (n-C14:0, periplasm) | ATP [cytosol] + H2O [cytosol] + Phosphatidylethanolamine (ditetradecanoyl, n-C14:0) [cytosol] → ADP [cytosol] + H+ [cytosol] + Phosphate [cytosol] + Phosphatidylethanolamine (ditetradecanoyl, n-C14:0) [periplasm] | several | - | SI82_RS09330 or SI82_RS02905 | -
Phosphatidylethanolamine transport via ABC system (n-C14:1, periplasm) | ATP [cytosol] + H2O [cytosol] + Phosphatidylethanolamine (ditetradec-7-enoyl, n-C14:1) [cytosol] → ADP [cytosol] + H+ [cytosol] + Phosphate [cytosol] + Phosphatidylethanolamine (ditetradec-7-enoyl, n-C14:1) [periplasm] | several | - | SI82_RS09330 or SI82_RS02905 | -
Phosphatidylethanolamine transport via ABC system (n-C16:0, periplasm) | ATP [cytosol] + H2O [cytosol] + Phosphatidylethanolamine (dihexadecanoyl, n-C16:0) [cytosol] → ADP [cytosol] + H+ [cytosol] + Phosphate [cytosol] + Phosphatidylethanolamine (dihexadecanoyl, n-C16:0) [periplasm] | several | - | SI82_RS05535 or SI82_RS09330 or SI82_RS02905 | -
Phosphatidylethanolamine transport via ABC system (n-C16:1, periplasm) | ATP [cytosol] + H2O [cytosol] + Phosphatidylethanolamine (dihexadec-9enoyl, n-C16:1) [cytosol] → ADP [cytosol] + H+ [cytosol] + Phosphate [cytosol] + Phosphatidylethanolamine (dihexadec-9enoyl, n-C16:1) [periplasm] | several | - | SI82_RS05535 or SI82_RS09330 or SI82_RS02905 | -
Phosphatidylethanolamine transport via ABC system (n-C18:0, periplasm) | ATP [cytosol] + H2O [cytosol] + Phosphatidylethanolamine (dioctadecanoyl, n-C18:0) [cytosol] → ADP [cytosol] + H+ [cytosol] + Phosphate [cytosol] + Phosphatidylethanolamine (dioctadecanoyl, n-C18:0) [periplasm] | several | - | SI82_RS05535 or SI82_RS09330 or SI82_RS02905 | -
Phosphoenolpyruvate phosphate antiporter periplasm | Phosphate [cytosol] + Phosphoenolpyruvate [periplasm] → Phosphoenolpyruvate [cytosol] + Phosphate [periplasm] | several | - | SI82_RS07005 | -
L-ascorbate transport via PEP:Pyr PTS (periplasm) | Phosphoenolpyruvate [cytosol] + L-Ascorbate [periplasm] → L-ascorbate-6-phosphate [cytosol] + Pyruvate [cytosol] | several | - | - | -
Cellobiose transport via PEPPyr PTS | Phosphoenolpyruvate [cytosol] + Cellobiose [extracellular space] → Pyruvate [cytosol] + 6pgg c [cytosol] | several | - | (SI82_RS03355 and ptsP and SI82_RS06655) or (SI82_RS03355 and ptsP and SI82_RS06655 and WP_003101305.1 and SI82_RS06670) | -
2-O-alpha-mannosyl-D-glycerate transport via PEP:Pyr PTS (periplasm) | Phosphoenolpyruvate [cytosol] + 2(alpha-D-Mannosyl)-D-glycerate [periplasm] → 2(alpha-D-Mannosyl-6-phosphate)-D-glycerate [cytosol] + Pyruvate [cytosol] | several | - | - | -
Sucrose transport via PEP:Pyr  (periplasm) | Phosphoenolpyruvate [cytosol] + Sucrose [periplasm] → Pyruvate [cytosol] + Sucrose 6-phosphate [cytosol] | several | - | SI82_RS08565 | -
Phosphatidylglycerophosphate transport via ABC system (n-C14:0, periplasm) | ATP [cytosol] + H2O [cytosol] + Phosphatidylglycerophosphate (ditetradecanoyl, n-C14:0) [cytosol] → ADP [cytosol] + H+ [cytosol] + Phosphate [cytosol] + Phosphatidylglycerophosphate (ditetradecanoyl, n-C14:0) [periplasm] | several | - | SI82_RS09330 or SI82_RS02905 | -
Phosphatidylglycerophosphate transport via ABC system (n-C18:0, periplasm) | ATP [cytosol] + H2O [cytosol] + Phosphatidylglycerophosphate (dioctadecanoyl, n-C18:0) [cytosol] → ADP [cytosol] + H+ [cytosol] + Phosphate [cytosol] + Phosphatidylglycerophosphate (dioctadecanoyl, n-C18:0) [periplasm] | several | - | SI82_RS05535 or SI82_RS09330 or SI82_RS02905 | -
Phosphatidylglycerophosphate transport via ABC system (n-C18:1, periplasm) | ATP [cytosol] + H2O [cytosol] + Phosphatidylglycerophosphate (dioctadec-11-enoyl, n-C18:1) [cytosol] → ADP [cytosol] + H+ [cytosol] + Phosphate [cytosol] + Phosphatidylglycerophosphate (dioctadec-11-enoyl, n-C18:1) [periplasm] | several | - | SI82_RS05535 or SI82_RS09330 or SI82_RS02905 | -
Putrescine transport via ABC system (periplasm) | ATP [cytosol] + H2O [cytosol] + Putrescine [periplasm] → ADP [cytosol] + H+ [cytosol] + Phosphate [cytosol] + Putrescine [cytosol] | several | 3.6.3.31 | SI82_RS02770 | -
L-serine reversible transport via proton symport (periplasm) | H+ [periplasm] + L-Serine [periplasm] ⇌ H+ [cytosol] + L-Serine [cytosol] | several | - | - | -
L-serine via sodium symport (periplasm) | Sodium [periplasm] + L-Serine [periplasm] → Sodium [cytosol] + L-Serine [cytosol] | several | - | sstT | -
L-threonine reversible transport via proton symport (periplasm) | H+ [periplasm] + L-Threonine [periplasm] ⇌ H+ [cytosol] + L-Threonine [cytosol] | several | - | - | -
L-threonine  via sodium symport (periplasm) | Sodium [periplasm] + L-Threonine [periplasm] → Sodium [cytosol] + L-Threonine [cytosol] | several | - | sstT | -
UHBZ1t LPAREN pp RPAREN | H+ [periplasm] + 4-Hydroxybenzoate [periplasm] ⇌ 4-Hydroxybenzoate [cytosol] + H+ [cytosol] | several | - | - | -
L-xylulose transport in via proton symport (periplasm) | H+ [periplasm] + L-Xylulose [periplasm] → H+ [cytosol] + L-Xylulose [cytosol] | several | - | - | -
L-cysteine export via ABC system (cytoplasm to periplasm) | ATP [cytosol] + L-Cysteine [cytosol] + H2O [cytosol] → ADP [cytosol] + H+ [cytosol] + Phosphate [cytosol] + L-Cysteine [periplasm] | several | 3.6.3.21 | cydD and cydC | -
L-cysteine uptake via ABC system (periplasm) | ATP [cytosol] + H2O [cytosol] + L-Cysteine [periplasm] → ADP [cytosol] + L-Cysteine [cytosol] + H+ [cytosol] + Phosphate [cytosol] | several | 3.6.3.21 | SI82_RS04355 and WP_003099429.1 and SI82_RS07970 | -
Glutathione export via ABC system (cytoplasm to periplasm) | ATP [cytosol] + Reduced glutathione [cytosol] + H2O [cytosol] → ADP [cytosol] + H+ [cytosol] + Phosphate [cytosol] + Reduced glutathione [periplasm] | several | - | SI82_RS02910 or (cydD and cydC) | -
Reduced glutathione via ABC system (periplasm) | ATP [cytosol] + H2O [cytosol] + Reduced glutathione [periplasm] → ADP [cytosol] + Reduced glutathione [cytosol] + H+ [cytosol] + Phosphate [cytosol] | several | - | - | -

Genes: SI82_RS00280, SI82_RS08230, SI82_RS03355, ptsP, SI82_RS06655, WP_003101305.1, SI82_RS06670, SI82_RS02045, cydD, cydC, SI82_RS04355, WP_003099429.1, SI82_RS07970, SI82_RS08575, era, SI82_RS07005, SI82_RS02910, SI82_RS09330, SI82_RS02905, SI82_RS05535, SI82_RS02770, sstT, SI82_RS08565

Subsystem: Transport, Inner Membrane